MapMan bin: Cytoskeleton organisation > microfilament network > actin organisation
Species: Cucumis sativus
Database: MapMan bin assignment (MapMan store resource 536)
Identifier: 20.2.3
Parent bin: Cytoskeleton organisation > microfilament network
Child terms with annotated genes: Cytoskeleton organisation > microfilament network > actin organisation > regulatory protein (SCAB) (2); Cytoskeleton organisation > microfilament network > actin organisation > regulatory protein (CAP1) (2); Cytoskeleton organisation > microfilament network > actin organisation > regulatory protein (WALLIN) (1)

Cytoskeleton organisation > microfilament network > actin organisation > regulatory protein (SCAB) (2):
csav3_1g041970, csav3_4g029360

Cytoskeleton organisation > microfilament network > actin organisation > regulatory protein (CAP1) (2):
csav3_2g014670 csav3_7g023520

Cytoskeleton organisation > microfilament network > actin organisation > regulatory protein (WALLIN) (1):
- csav3_5g029830
